Enterobacter wuhouensis TMH.P3

Carbohydrate-active enzymes of this genome, by CAZy family (locus or protein name [GenBank protein]).
Taxonomy ID: 2529381
Lineage: cellular organisms; Bacteria; Pseudomonadati; Pseudomonadota; Gammaproteobacteria; Enterobacterales; Enterobacteriaceae; Enterobacter
Glycoside Hydrolases (GH) in 71 proteins; GlycosylTransferases (GT) in 42 proteins; Polysaccharide Lyases (PL) in 3 proteins; Carbohydrate Esterases (CE) in 6 proteins; Auxiliary Activitys (AA) in 1 proteins; Carbohydrate-Binding Modules (CBM) in 14 proteins

GH1 (8): ACREYM_18800 [XUV51409.1]; ACREYM_16600 [XUV51003.1]; ACREYM_15115 [XUV50721.1]; ACREYM_00285 [XUV52372.1]; ACREYM_07385 [XUV53688.1]; ACREYM_19055 (BglA) [XUV51452.1]; ACREYM_18255 [XUV51306.1]; ACREYM_07560 [XUV53719.1]
GH2 (2): ACREYM_05475 [XUV53331.1]; ACREYM_16440 (EbgA) [XUV50973.1]
GH3 (3): ACREYM_15075 (BglX) [XUV50713.1]; ACREYM_09120 (NagZ) [XUV54017.1]; ACREYM_09775 [XUV54139.1]
GH4 (2): ACREYM_16785 [XUV51040.1]; ACREYM_09575 [XUV54101.1]
GH5 (1): ACREYM_03020 [XUV52870.1]
GH8 (1): ACREYM_22490 (BcsZ) [XUV54651.1]
GH13 (6): ACREYM_11200 [XUV54403.1]; ACREYM_14220 (AmyA) [XUV50554.1]; ACREYM_01020 [XUV52507.1]; ACREYM_02795 (TreC) [XUV52829.1]; ACREYM_12675 [XUV50269.1]; ACREYM_11785 (TreY) [XUV54505.1]
GH18 (1): ACREYM_09415 [XUV54071.1]
GH18+CBM5+CBM5 (1): ACREYM_07940 [XUV53794.1]
GH20 (1): ACREYM_02815 [XUV52833.1]
GH23 (5): ACREYM_03595 (SltY) [XUV52976.1]; ACREYM_13430 (EmtA) [XUV50409.1]; ACREYM_07945 (IagB) [XUV53795.1]; ACREYM_19395 (MltC) [XUV51515.1]; ACREYM_16925 (MltF) [XUV51068.1]
GH23+CBM50+CBM50 (1): ACREYM_04680 (MltD) [XUV53179.1]
GH24 (4): ACREYM_17465 [XUV51163.1]; ACREYM_01595 [XUV52607.1]; ACREYM_22425 (fragment) [XUV52081.1]; ACREYM_15520 [XUV50799.1]
GH28 (1): ACREYM_11540 [XUV54466.1]
GH31 (3): ACREYM_00620 (YicI) [XUV52432.1]; ACREYM_09355 [XUV54059.1]; ACREYM_07590 [XUV53725.1]
GH32 (1): ACREYM_11865 [XUV50113.1]
GH36 (2): ACREYM_20575 [XUV51736.1]; ACREYM_23330 [XUV52239.1]
GH37 (2): ACREYM_13415 [XUV50406.1]; ACREYM_22410 [XUV52078.1]
GH38 (1): ACREYM_06915 (MngB) [XUV53601.1]
GH43 (1): ACREYM_04150 [XUV53083.1]
GH43+CBM91 (1): ACREYM_02895 [XUV52847.1]
GH63 (1): ACREYM_16460 (YgjK) [XUV50977.1]
GH65 (1): ACREYM_12640 [XUV50262.1]
GH73 (2): ACREYM_01025 [XUV52508.1]; ACREYM_08985 (FlgJ) [XUV53990.1]
GH77 (1): ACREYM_21865 (MalQ) [XUV51979.1]
GH88 (1): ACREYM_19680 [XUV51569.1]
GH102 (1): ACREYM_18665 (MltA) [XUV51386.1]
GH103 (1): ACREYM_18165 (MltB) [XUV51288.1]
GH104 (1): ACREYM_20045 [XUV51639.1]
GH105 (1): ACREYM_13870 [XUV50490.1]
GH127 (1): ACREYM_00950 [XUV52494.1]
GH154 (1): ACREYM_19690 [XUV51571.1]
GH186 (2): ACREYM_08830 (MdoG) [XUV53959.1]; ACREYM_11265 [XUV54415.1]
GHnc (3): ACREYM_18495 [XUV51353.1]; ACREYM_17710 [XUV51206.1]; ACREYM_00105 [XUV52337.1]
GT2 (9): ACREYM_14775 (WcaE) [XUV50654.1]; ACREYM_22160 (ArnC) [XUV54650.1]; ACREYM_14795 (WcaA) [XUV50658.1]; ACREYM_14660 [XUV50632.1]; ACREYM_08835 (MdoH) [XUV53960.1]; ACREYM_00795 [XUV52466.1]; ACREYM_00740 [XUV52455.1]; ACREYM_22500 (BcsA) [XUV52095.1]; ACREYM_00730 [XUV52453.1]
GT2+GT25 (1): ACREYM_01730 [XUV52633.1]
GT4 (4): ACREYM_14720 (WcaL) [XUV50644.1]; ACREYM_00745 [XUV52456.1]; ACREYM_14750 (WcaI) [XUV50650.1]; ACREYM_00750 [XUV52457.1]
GT5 (1): ACREYM_21905 (GlgA) [XUV51986.1]
GT9 (3): ACREYM_00755 (RfaQ) [XUV52458.1]; ACREYM_00760 (RfaC) [XUV52459.1]; ACREYM_00765 (RfaF) [XUV52460.1]
GT19 (1): ACREYM_04530 (LpxB) [XUV53155.1]
GT20 (1): ACREYM_14010 (OtsA) [XUV50518.1]
GT26 (1): ACREYM_22815 (WecG) [XUV52148.1]
GT28 (1): ACREYM_04050 (MurG) [XUV53063.1]
GT30 (1): ACREYM_00735 (WaaA) [XUV52454.1]
GT35 (2): ACREYM_21900 (GlgP) [XUV51985.1]; ACREYM_21870 (MalP) [XUV51980.1]
GT51 (4): ACREYM_20900 (MtgA) [XUV51798.1]; ACREYM_21770 (MrcA) [XUV51961.1]; ACREYM_04350 (MrcB) [XUV53121.1]; ACREYM_16770 (PbpC) [XUV51037.1]
GT56 (1): ACREYM_22825 [XUV52150.1]
GT80 (1): ACREYM_19490 [XUV51533.1]
GT83 (1): ACREYM_22145 (ArnT) [XUV52032.1]
GT111 (1): ACREYM_14655 [XUV50631.1]
GT119 (2): ACREYM_04045 (FtsW) [XUV53062.1]; ACREYM_06570 (MrdB) [XUV53541.1]
GT120 (1): ACREYM_22820 (WzyE) [XUV52149.1]
GT121 (1): ACREYM_00790 [XUV52465.1]
GTnc (4): ACREYM_14690 (PseG) [XUV50638.1]; ACREYM_00800 [XUV52467.1]; ACREYM_14785 (WcaC) [XUV50656.1]; ACREYM_01740 [XUV52635.1]
PL5 (1): ACREYM_11895 [XUV50119.1]
PL9 (1): ACREYM_23655 [XUV52298.1]
PL22 (1): ACREYM_18875 [XUV51424.1]
CE8 (1): ACREYM_07090 [XUV53631.1]
CE9 (2): ACREYM_06720 (NagA) [XUV53564.1]; ACREYM_20560 (NagA) [XUV51733.1]
CE11 (2): ACREYM_04080 (LpxC) [XUV53069.1]; ACREYM_07470 (LpxC) [XUV54553.1]
CEnc (1): ACREYM_09580 (ChbG) [XUV54102.1]
AA10+CBM73 (1): ACREYM_02820 (GbpA) [XUV52834.1]
CBM34+GH13 (1): ACREYM_05175 (MalZ) [XUV53273.1]
CBM48+GH13 (4): ACREYM_11780 (GlgX) [XUV54504.1]; ACREYM_21920 (GlgB) [XUV51989.1]; ACREYM_21915 (GlgX) [XUV51988.1]; ACREYM_11790 (TreZ) [XUV54506.1]
CBM50 (4): ACREYM_19675 (LysM) [XUV51568.1]; ACREYM_18410 (NlpD) [XUV51337.1]; ACREYM_13770 (MepM) [XUV50471.1]; ACREYM_18985 (ActS) [XUV51439.1]
CBM73+GH19 (1): ACREYM_07950 [XUV53796.1]